# Two-component system - Candidatus Bipolaricaulis anaerobius
KEGG pathway bana02020
Organism: Candidatus Bipolaricaulis anaerobius (Prokaryotes > Bacteria > Bacteria incertae sedis > Bipolaricaulis)
The steps and any description are KEGG's general ones. This genome's genes are matched to them by orthology.
Class: Environmental Information Processing > Signal transduction

## Genes
BARAN1_1005: Protease Do [K04771; EC 3.4.21.107]
BARAN1_0205: protein of unknown function [K04771; EC 3.4.21.107]
dnaA (BARAN1_0193): Chromosomal replication initiator protein DnaA [K02313]
citE (BARAN1_0877): citrate lyase, citryl-ACP lyase (beta) subunit (modular protein) [K01644; EC 4.1.3.34]
citF (BARAN1_0876): citrate lyase, citrate-ACP transferase (alpha) subunit [K01643; EC 2.8.3.10]
ytsJ (BARAN1_0324): Malate dehydrogenase (Oxaloacetate-decarboxylating) [K00027; EC 1.1.1.38]
glnA (BARAN1_0364): Glutamine synthetase [K01915; EC 6.3.1.2]
acaB (BARAN1_1074): Acetyl-CoA C-acyltransferase [K00626; EC 2.3.1.9]
BARAN1_1132: conserved protein of unknown function [K10914]
BARAN1_1136: Transcriptional regulator, Crp/Fnr family [K10914]
BARAN1_0227: protein of unknown function [K10914]
